Cell cycle organisation > DNA replication > elongation > DNA polymerase alpha complex > primase component POLA4
Aquilegia oxysepala, MapMan bin assignment (PLAZA 5.0)

Identifier: 13.2.3.1.4
Parent bin: Cell cycle organisation > DNA replication > elongation > DNA polymerase alpha complex

Genes assigned to this bin (2):
- Aqoxy1G01152
- Aqoxy5G04196
